Glycogen metabolism in Gynuella sunshinyii YC6258

Class: Glycan biosynthesis. Proteins placed by automatic annotation (unreviewed entries).

Other members. Genes: YC6258_02928 (A0A0C5VKY0)
